# Non-homologous end-joining - Sphingobium xenophagum
KEGG pathway shyd03450
Organism: Sphingobium xenophagum (Prokaryotes > Bacteria > Alphaproteobacteria > Sphingobium)
The steps and any description are KEGG's general ones. This genome's genes are matched to them by orthology.
Class: Genetic Information Processing > Replication and repair

[Genes]
* CJD35_17950: Ku protein [K10979]
* ligD (CJD35_17960): ATP-dependent DNA ligase [K01971; EC 6.5.1.1]
* ligD (CJD35_18040): DNA ligase D [K01971; EC 6.5.1.1]
* ligD (CJD35_21155): DNA ligase D [K01971; EC 6.5.1.1]
